Phospholipid metabolism in Candidatus Phytoplasma oryzae

Class: Lipid metabolism. Proteins placed by automatic annotation (unreviewed entries).

Member: acyl phosphate:glycerol-3-phosphate acyltransferase (EC 2.3.1.275). Genes: plsY (DH96_01245, A0A328IKX3)
  an acyl phosphate + sn-glycerol 3-phosphate = a 1-acyl-sn-glycero-3-phosphate + phosphate [RHEA:34075]
Member: phosphate acyltransferase (EC 2.3.1.274). Genes: plsX (DH96_02135, A0A139JQP5)
  a fatty acyl-[ACP] + phosphate = an acyl phosphate + holo-[ACP] [RHEA:42292]
